Thiamine biosynthesis in Nitrospira defluvii

Genome GCA_000196815.1 (Other_Bacteria); 7 of 11 orthologous groups present.

- ThiC, 4-amino-2-methyl-5-hydroxymethylpyrimidine (HMP) synthase ThiC (COG0422; EC 4.1.99.17): NIDE1063 (CBK40823.1, 638 aa)
- ThiD, Hydroxymethylpyrimidine/phosphomethylpyrimidine kinase (COG0351; EC 2.7.1.49;EC 2.7.4.7): NIDE1195 (CBK40952.1, 264 aa)
- ThiS, Sulfur carrier protein ThiS (COG2104): NIDE1822 (CBK41551.1, 66 aa), NIDE3061 (CBK42757.1, 68 aa)
- ThiE, Thiamine monophosphate synthase (COG0352; EC 2.5.1.3): NIDE2470 (CBK42180.1, 204 aa), NIDE3059 (CBK42755.1, 208 aa)
- ThiI, Adenylyl- and sulfurtransferase ThiI (COG0301; EC 2.8.1.4): NIDE1125 (CBK40884.1, 392 aa)
- ThiG, Thiazole synthase ThiGH, ThiG subunit (COG2022; EC 2.8.1.10): NIDE3060 (CBK42756.1, 259 aa)
- ThiL, Thiamine monophosphate kinase (COG0611; EC 2.7.4.16): NIDE3047 (CBK42743.1, 349 aa)
Not found in this genome: ThiH (COG1060), ThiM (COG2145), ThiN (COG1564), ThiR (COG1992)
